Organism: Triticum turgidum
Source: MapMan bin assignment (PLAZA 5.0)

Magnesium dechelatase (2):
TRITD5Av1G182260, TRITD5Bv1G171610

Pheophytin pheophorbide hydrolase (2):
TRITD7Av1G180970 TRITD7Bv1G141750

Pheophorbide a oxygenase (2):
TRITD4Av1G227210, TRITD4Bv1G178920

Red catabolite reductase (2):
TRITD6Av1G001180, TRITD6Bv1G001970

MapMan bin: Coenzyme metabolism > chlorophyll metabolism > chlorophyll catabolism > PAO-phyllobilin pathway
Identifier: 7.13.2.5
Parent bin: Coenzyme metabolism > chlorophyll metabolism > chlorophyll catabolism
Child terms with annotated genes: Coenzyme metabolism > chlorophyll metabolism > chlorophyll catabolism > PAO-phyllobilin pathway > magnesium dechelatase (SGR) (2); Coenzyme metabolism > chlorophyll metabolism > chlorophyll catabolism > PAO-phyllobilin pathway > pheophytin pheophorbide hydrolase (PPH) (2); Coenzyme metabolism > chlorophyll metabolism > chlorophyll catabolism > PAO-phyllobilin pathway > pheophorbide a oxygenase (PAO) (2); Coenzyme metabolism > chlorophyll metabolism > chlorophyll catabolism > PAO-phyllobilin pathway > red chlorophyll catabolite reductase (RCCR) (2)
